Organism: Eptatretus burgeri. Proteins placed by automatic annotation (unreviewed entries).

Sub-pathway: isopentenyl diphosphate from (R)-mevalonate
Step 1 of 3: mevalonate kinase (EC 2.7.1.36). Genes: ENSEBUG00000008275.1 (A0A8C4QDD0)
  (R)-mevalonate + ATP = (R)-5-phosphomevalonate + ADP + H(+) [RHEA:17065]
Step 2 of 3: phosphomevalonate kinase (EC 2.7.4.2). Genes: ENSEBUG00000016411.1 (A0A8C4R8Z7)
  (R)-5-phosphomevalonate + ATP = (R)-5-diphosphomevalonate + ADP [RHEA:16341]

Not placed at a step:
Other members. Genes: ENSEBUG00000008275.1 (A0A8C4QBS0)

Pathway: isopentenyl diphosphate biosynthesis via mevalonate pathway (isoprenoid biosynthesis) in Eptatretus burgeri.
